Hydrogen sulfide biosynthesis in Roseivivax isoporae LMG 25204

Class: Sulfur metabolism. Proteins placed by automatic annotation (unreviewed entries).

Sub-pathway: sulfite from sulfate
Step 1 of 3: sulfate adenylyltransferase (EC 2.7.7.4); adenylyl-sulfate kinase (EC 2.7.1.25). Genes: cysC (RISW2_18050, X7FBD9)
  sulfate + ATP + H(+) = adenosine 5'-phosphosulfate + diphosphate [RHEA:18133]
  adenosine 5'-phosphosulfate + ATP = 3'-phosphoadenylyl sulfate + ADP + H(+) [RHEA:24152]
